CTP biosynthesis via de novo pathway in Bradyrhizobium shewense

Class: Pyrimidine metabolism. Proteins placed by automatic annotation (unreviewed entries).

Sub-pathway: UDP from UMP (UMPK route)
Step 1 of 1: UMP kinase (EC 2.7.4.22). Genes: pyrH (GA0061098_102584, A0A1C3XQ30)
  UMP + ATP = UDP + ADP [RHEA:24400]

Sub-pathway: CTP from UDP
Step 2 of 2: CTP synthase (glutamine hydrolyzing) (EC 6.3.4.2). Genes: pyrG (GA0061098_102537, A0A1C3XPV1)
  UTP + L-glutamine + ATP + H2O = CTP + L-glutamate + ADP + phosphate + 2 H(+) [RHEA:26426]
  L-glutamine + H2O = L-glutamate + NH4(+) [RHEA:15889]
  UTP + NH4(+) + ATP = CTP + ADP + phosphate + 2 H(+) [RHEA:16597]
